One subsystem of EMBL GEMs Prochlorothrix hollandica PCC 9006 CALU 1027, a genome-scale metabolic model of Prochlorothrix hollandica PCC 9006 CALU 1027: 104 reactions and 34 genes.
The model file names no subsystems; reactions are grouped by the subsystem or pathway that their identifiers have in BiGG, VMH, KEGG or MetaCyc, so a group may be only a fragment of its pathway.

1. 3-oxoacyl-[acyl-carrier-protein] reductase (n-C4:0), EC 1.1.1.100
   Acetoacetyl-ACP + H+ + NADPH ⇌ (3R)-3-Hydroxyacyl-[acyl-carrier protein] + NADP+  (cytosol)
   Genes: WP_017712081.1 or WP_081599361.1

2. 3-hydroxyacyl-[acyl-carrier-protein] dehydratase (n-C4:0), EC 4.2.1.58
   (3R)-3-Hydroxyacyl-[acyl-carrier protein] → But-2-enoyl-[acyl-carrier protein] + H2O  (cytosol)
   Genes: WP_017713034.1

3. Enoyl-[acyl-carrier-protein] reductase (NADPH) (n-C4:0), EC 2.3.1.86
   But-2-enoyl-[acyl-carrier protein] + H+ + NADPH → Butyryl-ACP (n-C4:0ACP) + NADP+  (cytosol)
   Genes: WP_026099572.1

4. 3-oxoacyl-[acyl-carrier-protein] synthase (n-C6:0), EC 2.3.1.86
   Butyryl-ACP (n-C4:0ACP) + H+ + Malonyl-[acyl-carrier protein] → 3-Oxohexanoyl-[acyl-carrier protein] + Acyl carrier protein + CO2  (cytosol)
   Genes: WP_026099540.1

5. 3-oxoacyl-[acyl-carrier-protein] reductase (n-C6:0), EC 2.3.1.86
   3-Oxohexanoyl-[acyl-carrier protein] + H+ + NADPH ⇌ (R)-3-Hydroxyhexanoyl-[acyl-carrier protein] + NADP+  (cytosol)
   Genes: WP_017712081.1 or WP_081599361.1

6. 3-hydroxyacyl-[acyl-carrier-protein] dehydratase (n-C6:0), EC 4.2.1.59
   (R)-3-Hydroxyhexanoyl-[acyl-carrier protein] → H2O + Trans-Hex-2-enoyl-[acyl-carrier protein]  (cytosol)
   Genes: WP_017713034.1

7. Enoyl-[acyl-carrier-protein] reductase (NADPH) (n-C6:0), EC 2.3.1.86
   H+ + NADPH + Trans-Hex-2-enoyl-[acyl-carrier protein] → Hexanoyl-ACP (n-C6:0ACP) + NADP+  (cytosol)
   Genes: WP_026099572.1

8. 3-oxoacyl-[acyl-carrier-protein] synthase (n-C8:0), EC 2.3.1.86
   H+ + Hexanoyl-ACP (n-C6:0ACP) + Malonyl-[acyl-carrier protein] → 3-Oxooctanoyl-[acyl-carrier protein] + Acyl carrier protein + CO2  (cytosol)
   Genes: WP_026099540.1

9. 3-oxoacyl-[acyl-carrier-protein] reductase (n-C8:0), EC 2.3.1.86
   3-Oxooctanoyl-[acyl-carrier protein] + H+ + NADPH ⇌ (R)-3-Hydroxyoctanoyl-[acyl-carrier protein] + NADP+  (cytosol)
   Genes: WP_017712081.1 or WP_081599361.1

10. 3-hydroxyacyl-[acyl-carrier-protein] dehydratase (n-C8:0), EC 4.2.1.59
   (R)-3-Hydroxyoctanoyl-[acyl-carrier protein] → H2O + Trans-Oct-2-enoyl-[acyl-carrier protein]  (cytosol)
   Genes: WP_017713034.1

11. Enoyl-[acyl-carrier-protein] reductase (NADPH) (n-C8:0), EC 2.3.1.86
   H+ + NADPH + Trans-Oct-2-enoyl-[acyl-carrier protein] → NADP+ + Octanoyl-ACP (n-C8:0ACP)  (cytosol)
   Genes: WP_026099572.1

12. 3-oxoacyl-[acyl-carrier-protein] synthase (n-C10:0), EC 2.3.1.86
   H+ + Malonyl-[acyl-carrier protein] + Octanoyl-ACP (n-C8:0ACP) → 3-Oxodecanoyl-[acyl-carrier protein] + Acyl carrier protein + CO2  (cytosol)
   Genes: WP_026099540.1

13. 3-oxoacyl-[acyl-carrier-protein] reductase (n-C10:0), EC 2.3.1.86
   3-Oxodecanoyl-[acyl-carrier protein] + H+ + NADPH ⇌ (R)-3-Hydroxydecanoyl-[acyl-carrier protein] + NADP+  (cytosol)
   Genes: WP_017712081.1 or WP_081599361.1

14. 3-hydroxyacyl-[acyl-carrier-protein] dehydratase (n-C10:0), EC 4.2.1.59
   (R)-3-Hydroxydecanoyl-[acyl-carrier protein] → H2O + Trans-Dec-2-enoyl-[acyl-carrier protein]  (cytosol)
   Genes: WP_017713034.1

15. Enoyl-[acyl-carrier-protein] reductase (NADPH) (n-C10:0), EC 2.3.1.86
   H+ + NADPH + Trans-Dec-2-enoyl-[acyl-carrier protein] → Decanoyl-ACP (n-C10:0ACP) + NADP+  (cytosol)
   Genes: WP_026099572.1

16. 3-oxoacyl-[acyl-carrier-protein] synthase (n-C12:0), EC 2.3.1.86
   Decanoyl-ACP (n-C10:0ACP) + H+ + Malonyl-[acyl-carrier protein] → 3-Oxododecanoyl-[acyl-carrier protein] + Acyl carrier protein + CO2  (cytosol)
   Genes: WP_026099540.1

17. 3-oxoacyl-[acyl-carrier-protein] reductase (n-C12:0), EC 2.3.1.86
   3-Oxododecanoyl-[acyl-carrier protein] + H+ + NADPH ⇌ (R)-3-Hydroxydodecanoyl-[acyl-carrier protein] + NADP+  (cytosol)
   Genes: WP_017712081.1 or WP_081599361.1

18. 3-hydroxyacyl-[acyl-carrier-protein] dehydratase (n-C12:0), EC 4.2.1.59
   (R)-3-Hydroxydodecanoyl-[acyl-carrier protein] → H2O + Trans-Dodec-2-enoyl-[acyl-carrier protein]  (cytosol)
   Genes: WP_017713034.1

19. Enoyl-[acyl-carrier-protein] reductase (NADPH) (n-C12:0), EC 2.3.1.86
   H+ + NADPH + Trans-Dodec-2-enoyl-[acyl-carrier protein] → Dodecanoyl-ACP (n-C12:0ACP) + NADP+  (cytosol)
   Genes: WP_026099572.1

20. 3-oxoacyl-[acyl-carrier-protein] synthase (n-C14:0), EC 2.3.1.86
   Dodecanoyl-ACP (n-C12:0ACP) + H+ + Malonyl-[acyl-carrier protein] → 3-Oxotetradecanoyl-[acyl-carrier protein] + Acyl carrier protein + CO2  (cytosol)
   Genes: WP_026099540.1

21. 3-oxoacyl-[acyl-carrier-protein] reductase (n-C14:0), EC 2.3.1.86
   3-Oxotetradecanoyl-[acyl-carrier protein] + H+ + NADPH ⇌ (R)-3-Hydroxytetradecanoyl-[acyl-carrier protein] + NADP+  (cytosol)
   Genes: WP_017712081.1 or WP_081599361.1

22. 3-hydroxyacyl-[acyl-carrier-protein] dehydratase (n-C14:0), EC 4.2.1.59
   (R)-3-Hydroxytetradecanoyl-[acyl-carrier protein] → H2O + Trans-Tetradec-2-enoyl-[acyl-carrier protein]  (cytosol)
   Genes: WP_017713034.1

23. Enoyl-[acyl-carrier-protein] reductase (NADPH) (n-C14:0), EC 2.3.1.86
   H+ + NADPH + Trans-Tetradec-2-enoyl-[acyl-carrier protein] → Myristoyl-ACP (n-C14:0ACP) + NADP+  (cytosol)
   Genes: WP_026099572.1

24. 3-oxoacyl-[acyl-carrier-protein] synthase (n-C16:0), EC 2.3.1.86
   H+ + Malonyl-[acyl-carrier protein] + Myristoyl-ACP (n-C14:0ACP) → 3-Oxohexadecanoyl-[acyl-carrier protein] + Acyl carrier protein + CO2  (cytosol)
   Genes: WP_026099540.1

25. 3-oxoacyl-[acyl-carrier-protein] reductase (n-C16:0), EC 2.3.1.86
   3-Oxohexadecanoyl-[acyl-carrier protein] + H+ + NADPH ⇌ R-3-hydroxypalmitoyl-[acyl-carrier protein] + NADP+  (cytosol)
   Genes: WP_017712081.1 or WP_081599361.1

26. 3-hydroxyacyl-[acyl-carrier-protein] dehydratase (n-C16:0), EC 4.2.1.59
   R-3-hydroxypalmitoyl-[acyl-carrier protein] → H2O + Trans-Hexadec-2-enoyl-[acyl-carrier protein]  (cytosol)
   Genes: WP_017713034.1

27. Enoyl-[acyl-carrier-protein] reductase (NADPH) (n-C16:0), EC 1.3.1.10
   H+ + NADPH + Trans-Hexadec-2-enoyl-[acyl-carrier protein] → NADP+ + Palmitoyl-ACP (n-C16:0ACP)  (cytosol)
   Genes: WP_026099572.1

28. 3-oxoacyl-[acyl-carrier-protein] synthase (n-C18:0), EC 2.3.1.41
   H+ + Malonyl-[acyl-carrier protein] + Palmitoyl-ACP (n-C16:0ACP) → 3-Oxooctadecanoyl-[acyl-carrier protein] + Acyl carrier protein + CO2  (cytosol)
   Genes: WP_026099540.1

29. 3-oxoacyl-[acyl-carrier-protein] reductase (n-C18:0), EC 1.1.1.100
   3-Oxooctadecanoyl-[acyl-carrier protein] + H+ + NADPH ⇌ (R)-3-Hydroxyoctadecanoyl-[acyl-carrier protein] + NADP+  (cytosol)
   Genes: WP_017712081.1 or WP_081599361.1

30. 3-hydroxyacyl-[acyl-carrier-protein] dehydratase (n-C18:0), EC 4.2.1.61
   (R)-3-Hydroxyoctadecanoyl-[acyl-carrier protein] → H2O + Trans-octadec-2-enoyl-[acyl-carrier protein]  (cytosol)
   Genes: WP_017713034.1

31. Enoyl-[acyl-carrier-protein] reductase (NADPH) (n-C18:0), EC 1.3.1.10
   H+ + NADPH + Trans-octadec-2-enoyl-[acyl-carrier protein] → NADP+ + Octadecanoyl-ACP (n-C18:0ACP)  (cytosol)
   Genes: WP_026099572.1

32. Acyl-[acyl-carrier-protein] synthetase (n-C14:0), EC 6.2.1.20
   Acyl carrier protein + ATP + Tetradecanoate (n-C14:0) → AMP + Myristoyl-ACP (n-C14:0ACP) + Diphosphate  (cytosol)
   Genes: WP_081599192.1

33. Acyl-[acyl-carrier-protein] synthetase  (n-C14:1), EC 6.2.1.20
   Acyl carrier protein + ATP + Tetradecenoate (n-C14:1) → AMP + Diphosphate + Cis-tetradec-7-enoyl-[acyl-carrier protein] (n-C14:1)  (cytosol)
   Genes: WP_081599192.1

34. 3-oxoacyl-[acyl-carrier-protein] synthase (n-C16:1), EC 2.3.1.41
   H+ + Malonyl-[acyl-carrier protein] + Cis-tetradec-7-enoyl-[acyl-carrier protein] (n-C14:1) → 3-oxo-cis-palm-9-eoyl-[acyl-carrier protein] + Acyl carrier protein + CO2  (cytosol)
   Genes: WP_026099540.1

35. 3-oxoacyl-[acyl-carrier-protein] reductase (n-C16:1), EC 1.1.1.100
   3-oxo-cis-palm-9-eoyl-[acyl-carrier protein] + H+ + NADPH → (R)-3-hydroxy-cis-palm-9-eoyl-[acyl-carrier protein] + NADP+  (cytosol)
   Genes: WP_017712081.1 or WP_081599361.1

36. 3-hydroxyacyl-[acyl-carrier-protein] dehydratase (n-C16:1), EC 4.2.1.61
   (R)-3-hydroxy-cis-palm-9-eoyl-[acyl-carrier protein] → H2O + Trans-3-cis-9-palmitoleoyl-[acyl-carrier protein]  (cytosol)
   Genes: WP_017713034.1

37. Enoyl-[acyl-carrier-protein] reductase (NADPH) (n-C16:1), EC 1.3.1.10
   H+ + NADPH + Trans-3-cis-9-palmitoleoyl-[acyl-carrier protein] → Cis-hexadec-9-enoyl-[acyl-carrier protein] (n-C16:1) + NADP+  (cytosol)
   Genes: WP_026099572.1

38. 3-oxoacyl-[acyl-carrier-protein] synthase (n-C18:1), EC 2.3.1.179
   H+ + Cis-hexadec-9-enoyl-[acyl-carrier protein] (n-C16:1) + Malonyl-[acyl-carrier protein] → 3-oxo-cis-vacc-11-enoyl-[acyl-carrier protein] + Acyl carrier protein + CO2  (cytosol)
   Genes: WP_026099540.1

39. 3-oxoacyl-[acyl-carrier-protein] reductase (n-C18:1), EC 1.1.1.100
   3-oxo-cis-vacc-11-enoyl-[acyl-carrier protein] + H+ + NADPH → (R)-3-hydroxy-cis-vacc-11-enoyl-[acyl-carrier protein] + NADP+  (cytosol)
   Genes: WP_017712081.1 or WP_081599361.1

40. 3-hydroxyacyl-[acyl-carrier-protein] dehydratase (n-C18:1), EC 4.2.1.61
   (R)-3-hydroxy-cis-vacc-11-enoyl-[acyl-carrier protein] → H2O + Trans-3-cis-11-vacceoyl-[acyl-carrier protein]  (cytosol)
   Genes: WP_017713034.1

41. Enoyl-[acyl-carrier-protein] reductase (NADPH) (n-C18:1), EC 1.3.1.10
   H+ + NADPH + Trans-3-cis-11-vacceoyl-[acyl-carrier protein] → NADP+ + Cis-octadec-11-enoyl-[acyl-carrier protein] (n-C18:1)  (cytosol)
   Genes: WP_026099572.1

42. Acyl-[acyl-carrier-protein] synthetase  (n-C16:0), EC 6.2.1.20
   Acyl carrier protein + ATP + Hexadecanoate (n-C16:0) → AMP + Palmitoyl-ACP (n-C16:0ACP) + Diphosphate  (cytosol)
   Genes: WP_081599192.1

43. Acyl-[acyl-carrier-protein] synthetase  (n-C16:1)
   Acyl carrier protein + ATP + Hexadecenoate (n-C16:1) → AMP + Cis-hexadec-9-enoyl-[acyl-carrier protein] (n-C16:1) + Diphosphate  (cytosol)
   Genes: WP_081599192.1

44. Acyl-[acyl-carrier-protein] synthetase  (n-C18:1)
   Acyl carrier protein + ATP + Octadecenoate (n-C18:1) → AMP + Cis-octadec-11-enoyl-[acyl-carrier protein] (n-C18:1) + Diphosphate  (cytosol)
   Genes: WP_081599192.1

45. Acyl-[acyl-carrier-protein] synthetase  (n-C18:0), EC 6.2.1.20
   Acyl carrier protein + ATP + Octadecanoate (n-C18:0) → AMP + Octadecanoyl-ACP (n-C18:0ACP) + Diphosphate  (cytosol)
   Genes: WP_081599192.1

46. Acyl-[acyl-carrier-protein] synthetase  (n-C12:0), EC 6.2.1.
   Acyl carrier protein + ATP + Dodecanoate (n-C12:0) → AMP + Dodecanoyl-ACP (n-C12:0ACP) + Diphosphate  (cytosol)
   Genes: WP_081599192.1

47. Acyl-[acyl-carrier-protein] synthetase  (n-C10:0), EC 6.2.1.20
   Acyl carrier protein + ATP + Decanoate (n-C10:0) → AMP + Decanoyl-ACP (n-C10:0ACP) + Diphosphate  (cytosol)
   Genes: WP_081599192.1

48. Fatty-acyl-ACP hydrolase, EC 3.1.2.21
   Decanoyl-ACP (n-C10:0ACP) + H2O → Acyl carrier protein + Decanoate (n-C10:0) + H+  (cytosol)

49. Acyl-[acyl-carrier-protein] synthetase  (n-C8:0), EC 6.2.1.
   Acyl carrier protein + ATP + Octanoate (n-C8:0) → AMP + Octanoyl-ACP (n-C8:0ACP) + Diphosphate  (cytosol)
   Genes: WP_081599192.1

50. Fatty-acyl-ACP hydrolase, EC 3.1.2.21
   H2O + Octanoyl-ACP (n-C8:0ACP) → Acyl carrier protein + H+ + Octanoate (n-C8:0)  (cytosol)

51. Trans-2-decenoyl-ACP isomerase
   Trans-Dec-2-enoyl-[acyl-carrier protein] ⇌ Cis-dec-3-enoyl-[acyl-carrier protein] (n-C10:1)  (cytosol)

52. 3-oxoacyl-[acyl-carrier-protein] synthase (n-C12:1), EC 2.3.1.41
   Cis-dec-3-enoyl-[acyl-carrier protein] (n-C10:1) + H+ + Malonyl-[acyl-carrier protein] → 3-oxo-cis-dodec-5-enoyl-[acyl-carrier protein] + Acyl carrier protein + CO2  (cytosol)
   Genes: WP_026099540.1

53. 3-oxoacyl-[acyl-carrier-protein] reductase (n-C12:1), EC 1.1.1.100
   3-oxo-cis-dodec-5-enoyl-[acyl-carrier protein] + H+ + NADPH → (R)-3-hydroxy-cis-dodec-5-enoyl-[acyl-carrier protein] + NADP+  (cytosol)
   Genes: WP_017712081.1 or WP_081599361.1

54. 3-hydroxyacyl-[acyl-carrier-protein] dehydratase (n-C12:1), EC 4.2.1.61
   (R)-3-hydroxy-cis-dodec-5-enoyl-[acyl-carrier protein] → H2O + Trans-3-cis-5-dodecenoyl-[acyl-carrier protein]  (cytosol)
   Genes: WP_017713034.1

55. Enoyl-[acyl-carrier-protein] reductase (NADPH) (n-C12:1), EC 1.3.1.10
   H+ + NADPH + Trans-3-cis-5-dodecenoyl-[acyl-carrier protein] → Cis-dodec-5-enoyl-[acyl-carrier protein] (n-C12:1) + NADP+  (cytosol)
   Genes: WP_026099572.1

56. 3-oxoacyl-[acyl-carrier-protein] synthase (n-C14:1), EC 2.3.1.41
   Cis-dodec-5-enoyl-[acyl-carrier protein] (n-C12:1) + H+ + Malonyl-[acyl-carrier protein] → 3-oxo-cis-myristol-7-eoyl-[acyl-carrier protein] + Acyl carrier protein + CO2  (cytosol)
   Genes: WP_026099540.1

57. 3-oxoacyl-[acyl-carrier-protein] reductase (n-C14:1), EC 1.1.1.100
   3-oxo-cis-myristol-7-eoyl-[acyl-carrier protein] + H+ + NADPH → (R)-3-hydroxy-cis-myristol-7-eoyl-[acyl-carrier protein] + NADP+  (cytosol)
   Genes: WP_017712081.1 or WP_081599361.1

58. 3-hydroxyacyl-[acyl-carrier-protein] dehydratase (n-C14:1), EC 4.2.1.61
   (R)-3-hydroxy-cis-myristol-7-eoyl-[acyl-carrier protein] → H2O + Trans-3-cis-7-myristoleoyl-[acyl-carrier protein]  (cytosol)
   Genes: WP_017713034.1

59. Enoyl-[acyl-carrier-protein] reductase (NADPH) (n-C14:1), EC 1.3.1.10
   H+ + NADPH + Trans-3-cis-7-myristoleoyl-[acyl-carrier protein] → NADP+ + Cis-tetradec-7-enoyl-[acyl-carrier protein] (n-C14:1)  (cytosol)
   Genes: WP_026099572.1

60. D-alanine-D-alanine ligase (reversible), EC 6.3.2.4
   2 D-Alanine + ATP ⇌ ADP + D-Alanyl-D-alanine + H+ + Phosphate  (cytosol)
   Genes: WP_026099658.1

61. UDP-N-acetylmuramoyl-L-alanyl-D-glutamyl-meso-2,6-diaminopimeloyl-D-alanyl-D-alanine synthetase, EC 6.3.2.10
   D-Alanyl-D-alanine + ATP + UDP-N-acetylmuramoyl-L-alanyl-D-gamma-glutamyl-meso-2,6-diaminopimelate → ADP + H+ + Phosphate + UDP-N-acetylmuramoyl-L-alanyl-D-glutamyl-meso-2,6-diaminopimeloyl-D-alanyl-D-alanine  (cytosol)
   Genes: WP_017713334.1

62. Phospho-N-acetylmuramoyl-pentapeptide-transferase (meso-2,6-diaminopimelate), EC 2.7.8.13
   Undecaprenyl phosphate + UDP-N-acetylmuramoyl-L-alanyl-D-glutamyl-meso-2,6-diaminopimeloyl-D-alanyl-D-alanine → Undecaprenyl-diphospho-N-acetylmuramoyl-L-alanyl-D-glutamyl-meso-2,6-diaminopimeloyl-D-alanyl-D-alanine + UMP  (cytosol)
   Genes: WP_017713054.1

63. UDP-N-acetylglucosamine-N-acetylmuramyl-(pentapeptide)pyrophosphoryl-undecaprenol N-acetylglucosamine transferase, EC 2.4.1.227
   UDP-N-acetyl-D-glucosamine + Undecaprenyl-diphospho-N-acetylmuramoyl-L-alanyl-D-glutamyl-meso-2,6-diaminopimeloyl-D-alanyl-D-alanine → H+ + Undecaprenyl-diphospho-N-acetylmuramoyl-(N-acetylglucosamine)-L-ala-D-glu-meso-2,6-diaminopimeloyl-D-ala-D-ala + UDP  (cytosol)
   Genes: WP_044076214.1

64. Fatty-acid-CoA ligase (dodecanoate transport via vectoral Co-A coupling)
   ATP [cytosol] + CoA [cytosol] + Dodecanoate (n-C12:0) [periplasm] + H+ [periplasm] → AMP [cytosol] + Dodecanoyl-CoA (n-C12:0CoA) [cytosol] + H+ [cytosol] + Diphosphate [cytosol]
   Genes: WP_017712885.1

65. Fatty-acid-CoA thioesterase (dodecanoate), EC 3.1.2.2
   Dodecanoyl-CoA (n-C12:0CoA) + H2O → CoA + Dodecanoate (n-C12:0) + H+  (cytosol)

66. Fatty-acid-CoA ligase (tetradecanoate transport via vectoral Co-A coupling)
   ATP [cytosol] + CoA [cytosol] + H+ [periplasm] + Tetradecanoate (n-C14:0) [periplasm] → AMP [cytosol] + H+ [cytosol] + Diphosphate [cytosol] + Tetradecanoyl-CoA (n-C14:0CoA) [cytosol]
   Genes: WP_017712885.1

67. Fatty-acid-CoA thioesterase (tetradecanoate), EC 3.1.2.2
   H2O + Tetradecanoyl-CoA (n-C14:0CoA) → CoA + H+ + Tetradecanoate (n-C14:0)  (cytosol)

68. Fatty-acid-CoA ligase (tetradecenoate transport via vectoral Co-A coupling)
   ATP [cytosol] + CoA [cytosol] + H+ [periplasm] + Tetradecenoate (n-C14:1) [periplasm] → AMP [cytosol] + H+ [cytosol] + Diphosphate [cytosol] + Tetradecenoyl-CoA (n-C14:1CoA) [cytosol]
   Genes: WP_017712885.1

69. Fatty-acid-CoA thioesterase (tetradecenoate)
   H2O + Tetradecenoyl-CoA (n-C14:1CoA) → CoA + H+ + Tetradecenoate (n-C14:1)  (cytosol)

70. Fatty-acid-CoA ligase (hexadecanoate transport via vectoral Co-A coupling)
   ATP [cytosol] + CoA [cytosol] + H+ [periplasm] + Hexadecanoate (n-C16:0) [periplasm] → AMP [cytosol] + H+ [cytosol] + Palmitoyl-CoA (n-C16:0CoA) [cytosol] + Diphosphate [cytosol]
   Genes: WP_017712885.1

71. Fatty-acid-CoA thioesterase (hexadecanoate), EC 3.1.2.22
   H2O + Palmitoyl-CoA (n-C16:0CoA) → CoA + H+ + Hexadecanoate (n-C16:0)  (cytosol)

72. Fatty-acid-CoA ligase (hexadecenoate transport via vectoral Co-A coupling)
   ATP [cytosol] + CoA [cytosol] + H+ [periplasm] + Hexadecenoate (n-C16:1) [periplasm] → AMP [cytosol] + H+ [cytosol] + Hexadecenoyl-CoA (n-C16:1CoA) [cytosol] + Diphosphate [cytosol]
   Genes: WP_017712885.1

73. Fatty-acid-CoA thioesterase (hexadecenoate)
   H2O + Hexadecenoyl-CoA (n-C16:1CoA) → CoA + H+ + Hexadecenoate (n-C16:1)  (cytosol)

74. Fatty-acid-CoA ligase (octadecanoate transport via vectoral Co-A coupling)
   ATP [cytosol] + CoA [cytosol] + H+ [periplasm] + Octadecanoate (n-C18:0) [periplasm] → AMP [cytosol] + H+ [cytosol] + Diphosphate [cytosol] + Stearoyl-CoA (n-C18:0CoA) [cytosol]
   Genes: WP_017712885.1

75. Fatty-acid-CoA thioesterase (octadecanoate), EC 3.1.2.2
   H2O + Stearoyl-CoA (n-C18:0CoA) → CoA + H+ + Octadecanoate (n-C18:0)  (cytosol)

76. Fatty-acid-CoA ligase (octadecenoate transport via vectoral Co-A coupling)
   ATP [cytosol] + CoA [cytosol] + H+ [periplasm] + Octadecenoate (n-C18:1) [periplasm] → AMP [cytosol] + H+ [cytosol] + Octadecenoyl-CoA (n-C18:1CoA) [cytosol] + Diphosphate [cytosol]
   Genes: WP_017712885.1

77. Fatty-acid-CoA thioesterase (octadecenoate)
   H2O + Octadecenoyl-CoA (n-C18:1CoA) → CoA + H+ + Octadecenoate (n-C18:1)  (cytosol)

78. Fatty-acid-CoA ligase (hexanoate transport via vectoral Co-A coupling)
   ATP [cytosol] + CoA [cytosol] + H+ [periplasm] + Hexanoate (n-C6:0) [periplasm] → AMP [cytosol] + H+ [cytosol] + Hexanoyl-CoA (n-C6:0CoA) [cytosol] + Diphosphate [cytosol]
   Genes: WP_017712885.1

79. Fatty-acid-CoA thioesterase (hexanoate)
   H2O + Hexanoyl-CoA (n-C6:0CoA) → CoA + H+ + Hexanoate (n-C6:0)  (cytosol)

80. Glucosamine-1-phosphate N-acetyltransferase, EC 2.3.1.157
   Acetyl-CoA + D-Glucosamine 1-phosphate → N-Acetyl-D-glucosamine 1-phosphate + CoA + H+  (cytosol)
   Genes: WP_026099238.1

81. UDP-N-acetylglucosamine diphosphorylase, EC 2.7.7.23
   N-Acetyl-D-glucosamine 1-phosphate + H+ + UTP → Diphosphate + UDP-N-acetyl-D-glucosamine  (cytosol)
   Genes: WP_026099238.1

82. UDP-N-acetylglucosamine 1-carboxyvinyltransferase, EC 2.5.1.7
   Phosphoenolpyruvate + UDP-N-acetyl-D-glucosamine → Phosphate + UDP-N-acetyl-3-O-(1-carboxyvinyl)-D-glucosamine  (cytosol)
   Genes: WP_017713504.1

83. UDP-N-acetylenolpyruvoylglucosamine reductase, EC 1.3.1.98
   H+ + NADPH + UDP-N-acetyl-3-O-(1-carboxyvinyl)-D-glucosamine → NADP+ + UDP-N-acetylmuramate  (cytosol)
   Genes: WP_017712587.1

84. UDP-N-acetylmuramoyl-L-alanine synthetase, EC 6.3.2.8
   L-Alanine + ATP + UDP-N-acetylmuramate → ADP + H+ + Phosphate + UDP-N-acetylmuramoyl-L-alanine  (cytosol)
   Genes: WP_026099523.1

85. UDP-N-acetylmuramoyl-L-alanyl-D-glutamate synthetase, EC 6.3.2.9
   ATP + D-Glutamate + UDP-N-acetylmuramoyl-L-alanine → ADP + H+ + Phosphate + UDP-N-acetylmuramoyl-L-alanyl-D-glutamate  (cytosol)
   Genes: WP_017713275.1

86. UDP-N-acetylmuramoyl-L-alanyl-D-glutamyl-meso-2,6-diaminopimelate synthetase, EC 6.3.2.13
   Meso-2,6-Diaminoheptanedioate + ATP + UDP-N-acetylmuramoyl-L-alanyl-D-glutamate → ADP + H+ + Phosphate + UDP-N-acetylmuramoyl-L-alanyl-D-gamma-glutamyl-meso-2,6-diaminopimelate  (cytosol)
   Genes: WP_017711756.1

87. Alpha-D-glucose cytidylyltransferase, EC 2.7.7.33
   CTP + D-Glucose 1-phosphate + H+ ⇌ Diphosphate + CDP-glucose  (cytosol)
   Genes: WP_026099527.1

88. CDP glucose 4 6 dehydratase, EC 4.2.1.45
   CDP-glucose → H2O + CDP-4-dehydro-6-deoxy-D-glucose  (cytosol)

89. CDP 4 dehydro 6 deoxyglucose reductase
   H+ + NADH + CDP-4-dehydro-6-deoxy-D-glucose → H2O + NAD+ + CDP-4-dehydro-3-6-dideoxy-D-glucose  (cytosol)

90. CDP abequose synthase
   H+ + NADH + CDP-4-dehydro-3-6-dideoxy-D-glucose → NAD+ + CDP-abequose  (cytosol)

91. Glucose-1-phosphate thymidylyltransferase, EC 2.7.7.24
   DTTP + D-Glucose 1-phosphate + H+ → DTDPglucose + Diphosphate  (cytosol)
   Genes: WP_026099507.1 or WP_026099527.1

92. DTDPglucose 4,6-dehydratase, EC 4.2.1.46
   DTDPglucose → DTDP-4-dehydro-6-deoxy-D-glucose + H2O  (cytosol)
   Genes: WP_017710841.1 or WP_017712516.1 or WP_017712629.1 or WP_026099508.1

93. DTDP-4-dehydrorhamnose 3,5-epimerase, EC 5.1.3.13
   DTDP-4-dehydro-6-deoxy-D-glucose → DTDP-4-dehydro-6-deoxy-L-mannose  (cytosol)
   Genes: WP_017712518.1 or WP_017712616.1

94. DTDP-4-dehydrorhamnose reductase, EC 1.1.1.133
   DTDP-4-dehydro-6-deoxy-L-mannose + H+ + NADPH → DTDP-L-rhamnose + NADP+  (cytosol)
   Genes: WP_017713620.1

95. UTP-glucose-1-phosphate uridylyltransferase (irreversible), EC 2.7.7.9
   D-Glucose 1-phosphate + H+ + UTP → Diphosphate + UDPglucose  (cytosol)
   Genes: WP_044076664.1

96. UDPglucose 6-dehydrogenase, EC 1.1.1.22
   H2O + 2 NAD+ + UDPglucose → 3 H+ + 2 NADH + UDP-D-glucuronate  (cytosol)
   Genes: WP_017714089.1

97. Glutamine-fructose-6-phosphate transaminase, EC 2.6.1.16
   D-Fructose 6-phosphate + L-Glutamine → D-Glucosamine 6-phosphate + L-Glutamate  (cytosol)
   Genes: WP_017713162.1

98. Phosphoglucosamine mutase, EC 5.4.2.10
   D-Glucosamine 1-phosphate ⇌ D-Glucosamine 6-phosphate  (cytosol)
   Genes: WP_017713487.1

99. Glutamate racemase, EC 5.1.1.3
   D-Glutamate ⇌ L-Glutamate  (cytosol)
   Genes: WP_017714590.1

100. Mannose-1-phosphate guanylyltransferase (GDP), EC 2.7.7.22
   GDP + H+ + D-Mannose 1-phosphate → GDP-D-mannose + Phosphate  (cytosol)
   Genes: WP_026099744.1

101. GDP-mannose mannosyl hydrolase
   GDP-D-mannose + H2O → GDP + H+ + D-Mannose  (cytosol)

102. Myo-inositol 1-phosphatase, EC 3.1.3.25
   H2O + 1D-myo-Inositol 1-phosphate → Myo-Inositol + Phosphate  (cytosol)
   Genes: WP_017712537.1

103. O-antigen Acetyl-Transferase
   Acetyl-CoA + Undecaprenyl diphosphate galactose-rhamnose-mannose-abequose → CoA + Undecaprenyl diphosphate galactose-rhamnose-mannose-abequose-acetyl  (cytosol)

104. Undecaprenyl-diphosphatase
   H2O + Undecaprenyl diphosphate → H+ + Phosphate + Undecaprenyl phosphate  (cytosol)
   Genes: WP_017711962.1

Subsystem: Cell Envelope Biosynthesis